Cholesterol metabolism in Fructobacillus pseudoficulneus DSM 15468
Subsystem of AGORA2 Fructobacillus pseudoficulneus DSM 15468, a genome-scale metabolic model of Fructobacillus pseudoficulneus DSM 15468, version 2.01. It holds 4 reactions and 2 genes.

reaction | equation | compartment | EC | gene rule | PMID
Dimethylallyltranstransferase | Dimethylallyl diphosphate + Isopentenyl diphosphate → Geranyl diphosphate + Diphosphate | cytosol | 2.5.1.1 | unknown gene and BLW39_RS01275 and unknown genes | -
Geranyltranstransferase | Geranyl diphosphate + Isopentenyl diphosphate → Farnesyl diphosphate + Diphosphate | cytosol | 2.5.1.10 | unknown genes and BLW39_RS01275 and unknown gene | -
Farnesyltranstransferase (Trans, Trans, Cis-Geranylgeranyl Diphosphate-Generating) | Farnesyl diphosphate + Isopentenyl diphosphate → Diphosphate + trans,trans,cis-Geranylgeranyl diphosphate | cytosol | 2.5.1.- | BLW39_RS00705 | -
(R)-Mevalonate:NADP+ Oxidoreductase (Coa Acylating) | CoA + (R)-mevalonate + 2 NADP+ ⇌ 2 H+ + Hydroxymethylglutaryl-CoA + 2 NADPH | cytosol | 1.1.1.34 | - | -

Genes: BLW39_RS01275, BLW39_RS00705